# Tryptophan metabolism - Buceros rhinoceros silvestris (rhinoceros hornbill)
KEGG pathway brhi00380
Organism: Buceros rhinoceros silvestris (rhinoceros hornbill) (Eukaryotes > Animals > Birds > other Telluraves)
Projected from a reference pathway through KEGG orthologs, so not all of it need apply to this organism.
Class: Metabolism > Amino acid metabolism

Melatonin biosynthesis, animals, tryptophan => serotonin => melatonin (module M00037, complete in this genome)
1. L-Tryptophan => 5-Hydroxy-L-tryptophan. Tetrahydrobiopterin + L-Tryptophan + Oxygen <=> 5-Hydroxy-L-tryptophan + Dihydrobiopterin + H2O (R01814, EC 1.14.16.4). Catalysed by tryptophan 5-monooxygenase: TPH1 (104497204).
2. 5-Hydroxy-L-tryptophan => Serotonin. 5-Hydroxy-L-tryptophan <=> Serotonin + CO2 (R02701, EC 4.1.1.28). Catalysed by aromatic-L-amino-acid/L-tryptophan decarboxylase: DDC (104496953).
3. Serotonin => N-Acetylserotonin. Acetyl-CoA + Serotonin <=> CoA + N-Acetylserotonin (R02911, EC 2.3.1.87). Catalysed by arylalkylamine N-acetyltransferase: AANAT (104495970).
4. N-Acetylserotonin => Melatonin. S-Adenosyl-L-methionine + N-Acetylserotonin <=> S-Adenosyl-L-homocysteine + Melatonin (R03130, EC 2.1.1.4). Catalysed by acetylserotonin O-methyltransferase: ASMT (104497662).

Tryptophan metabolism, tryptophan => kynurenine => 2-aminomuconate (module M00038, partly present)
1. L-Tryptophan => L-Formylkynurenine. L-Tryptophan + Oxygen <=> L-Formylkynurenine (R00678, EC 1.13.11.11, 1.13.11.52). Catalysed by tryptophan 2,3-dioxygenase: TDO2 (104499579); indoleamine 2,3-dioxygenase: 104496623.
2. L-Formylkynurenine => L-Kynurenine. Reaction R01959. No gene is listed for this step.
3. L-Kynurenine => 3-Hydroxy-L-kynurenine. L-Kynurenine + Oxygen + NADPH + H+ <=> 3-Hydroxy-L-kynurenine + NADP+ + H2O (R01960, EC 1.14.13.9). Catalysed by kynurenine 3-monooxygenase: KMO (104496135).
4. 3-Hydroxy-L-kynurenine => 3-Hydroxyanthranilate. 3-Hydroxy-L-kynurenine + H2O <=> 3-Hydroxyanthranilate + L-Alanine (R02668, EC 3.7.1.3). Catalysed by kynureninase: KYNU (104490489).
5. 3-Hydroxyanthranilate => 2-Amino-3-carboxymuconate semialdehyde. 3-Hydroxyanthranilate + Oxygen <=> 2-Amino-3-carboxymuconate semialdehyde (R02665, EC 1.13.11.6). Catalysed by 3-hydroxyanthranilate 3,4-dioxygenase: HAAO (104488164).
6. 2-Amino-3-carboxymuconate semialdehyde => 2-Aminomuconate semialdehyde. 2-Amino-3-carboxymuconate semialdehyde <=> 2-Aminomuconate semialdehyde + CO2 (R04323, EC 4.1.1.45). Catalysed by aminocarboxymuconate-semialdehyde decarboxylase: ACMSD (104492677).
7. 2-Aminomuconate semialdehyde => 2-Aminomuconate. 2-Aminomuconate semialdehyde + NAD+ + H2O <=> 2-Aminomuconate + H+ + NADH (R03889, EC 1.2.1.32). Catalysed by aminomuconate-semialdehyde dehydrogenase: ALDH8A1 (104499247).

Further reactions
  L-Tryptophan => Tryptamine. L-Tryptophan <=> Tryptamine + CO2 (R00685, EC 4.1.1.105, 4.1.1.28). Catalysed by aromatic-L-amino-acid/L-tryptophan decarboxylase: DDC.
  3-Hydroxyanthranilate => Cinnavalininate. 2 3-Hydroxyanthranilate + 4 Oxygen <=> Cinnavalininate + 2 Superoxide + 2 Hydrogen peroxide + 2 H+ (R02670, EC 1.11.1.6). Catalysed by catalase: CAT (104492897).
  Indole-3-acetaldehyde => Indole-3-acetate. Indole-3-acetaldehyde + NAD+ + H2O <=> Indole-3-acetate + NADH + H+ (R02678, EC 1.2.1.3). Catalysed by aldehyde dehydrogenase (NAD+): ALDH2 (104492173), ALDH3A2 (104500253); aldehyde dehydrogenase family 9 member A1: ALDH9A1 (104496263).
  L-Tryptophan => Indolepyruvate. L-Tryptophan + H2O + Oxygen <=> Indolepyruvate + Ammonia + Hydrogen peroxide (R00677, EC 1.4.3.2). Catalysed by L-amino-acid oxidase: IL4I1 (104496365).
  L-Formylkynurenine => Formylanthranilate. L-Formylkynurenine + H2O <=> Formylanthranilate + L-Alanine (R03936, EC 3.7.1.3). Catalysed by kynureninase: KYNU.
  L-Kynurenine => Anthranilate. L-Kynurenine + H2O <=> Anthranilate + L-Alanine (R00987, EC 3.7.1.3). Catalysed by kynureninase: KYNU.
  L-Kynurenine => 4-(2-Aminophenyl)-2,4-dioxobutanoate. L-Kynurenine + 2-Oxoglutarate <=> 4-(2-Aminophenyl)-2,4-dioxobutanoate + L-Glutamate (R01956, EC 2.6.1.7). Catalysed by kynurenine---oxoglutarate transaminase / cysteine-S-conjugate beta-lyase / glutamine---phenylpyruvate transaminase: KYAT3 (104494895), KYAT1 (104500026); kynurenine/2-aminoadipate aminotransferase: 104488300.
  3-Hydroxy-L-kynurenine => 4-(2-Amino-3-hydroxyphenyl)-2,4-dioxobutanoate. 3-Hydroxy-L-kynurenine + 2-Oxoglutarate <=> 4-(2-Amino-3-hydroxyphenyl)-2,4-dioxobutanoate + L-Glutamate (R04171, EC 2.6.1.7). Catalysed by kynurenine---oxoglutarate transaminase / cysteine-S-conjugate beta-lyase / glutamine---phenylpyruvate transaminase: KYAT3, KYAT1; kynurenine/2-aminoadipate aminotransferase: 104488300.
  3-Hydroxykynurenamine => 4,8-Dihydroxyquinoline. 3-Hydroxykynurenamine + Oxygen <=> 4,8-Dihydroxyquinoline + Ammonia + Hydrogen peroxide (R04907, EC 1.4.3.4). Catalysed by monoamine oxidase: 104487947, MAOA (104493860).
  2-Oxoadipate => Glutaryl-CoA. 2-Oxoadipate + CoA + NAD+ <=> Glutaryl-CoA + CO2 + NADH + H+ (R01933, EC 1.2.1.-). Catalysed by dihydrolipoyl dehydrogenase: DLD (104491300); 2-oxoglutarate dehydrogenase E2 component (dihydrolipoamide succinyltransferase): DLST (104501893); 2-oxoadipate dehydrogenase E1 component: DHTKD1 (104489135).
  Crotonoyl-CoA => (S)-3-Hydroxybutanoyl-CoA. (S)-3-Hydroxybutanoyl-CoA <=> Crotonoyl-CoA + H2O (R03026, EC 4.2.1.17). Catalysed by enoyl-CoA hydratase: ECHS1 (104491894); enoyl-CoA hydratase / 3-hydroxyacyl-CoA dehydrogenase / 3,2-trans-enoyl-CoA isomerase: EHHADH (104495582); enoyl-CoA hydratase / long-chain 3-hydroxyacyl-CoA dehydrogenase: HADHA (104493296).
  (S)-3-Hydroxybutanoyl-CoA => Acetoacetyl-CoA. (S)-3-Hydroxybutanoyl-CoA + NAD+ <=> Acetoacetyl-CoA + NADH + H+ (R01975, EC 1.1.1.35). Catalysed by 3-hydroxyacyl-CoA dehydrogenase: HADH (104496256); enoyl-CoA hydratase / 3-hydroxyacyl-CoA dehydrogenase / 3,2-trans-enoyl-CoA isomerase: EHHADH.
  Acetoacetyl-CoA => Acetyl-CoA. 2 Acetyl-CoA <=> CoA + Acetoacetyl-CoA (R00238, EC 2.3.1.9). Catalysed by acetyl-CoA C-acetyltransferase: ACAT1 (104491578), ACAT2 (104496107).
  5-Hydroxy-L-tryptophan => 5-Hydroxy-N-formylkynurenine. 5-Hydroxy-L-tryptophan + Oxygen <=> 5-Hydroxy-N-formylkynurenine (R02702, EC 1.13.11.52). Catalysed by indoleamine 2,3-dioxygenase: 104496623.
  5-Hydroxykynurenine => 5-Hydroxykynurenamine. 5-Hydroxykynurenamine + CO2 <=> 5-Hydroxykynurenine (R04909, EC 4.1.1.28). Catalysed by aromatic-L-amino-acid/L-tryptophan decarboxylase: DDC.
  5-Hydroxykynurenamine => 4,6-Dihydroxyquinoline. 5-Hydroxykynurenamine + H2O + Oxygen <=> 4,6-Dihydroxyquinoline + Ammonia + Hydrogen peroxide + H2O (R04908, EC 1.4.3.4). Catalysed by monoamine oxidase: 104487947, MAOA.
  Serotonin => 5-Hydroxyindoleacetaldehyde. Serotonin + H2O + Oxygen <=> 5-Hydroxyindoleacetaldehyde + Ammonia + Hydrogen peroxide (R02908, EC 1.4.3.4). Catalysed by monoamine oxidase: 104487947, MAOA.
  5-Hydroxyindoleacetaldehyde => 5-Hydroxyindoleacetate. 5-Hydroxyindoleacetaldehyde + NAD+ + H2O <=> 5-Hydroxyindoleacetate + H+ + NADH (R04903, EC 1.2.1.3). Catalysed by aldehyde dehydrogenase (NAD+): ALDH2, ALDH3A2; aldehyde dehydrogenase family 9 member A1: ALDH9A1.
  5-Hydroxyindoleacetate => 5-Methoxyindoleacetate. S-Adenosyl-L-methionine + 5-Hydroxyindoleacetate <=> S-Adenosyl-L-homocysteine + 5-Methoxyindoleacetate (R04905, EC 2.1.1.4). Catalysed by acetylserotonin O-methyltransferase: ASMT.
  Serotonin => Formyl-5-hydroxykynurenamine. Serotonin + Oxygen <=> Formyl-5-hydroxykynurenamine (R02909, EC 1.13.11.52). Catalysed by indoleamine 2,3-dioxygenase: 104496623.
  Melatonin => Formyl-N-acetyl-5-methoxykynurenamine. Melatonin + Oxygen <=> Formyl-N-acetyl-5-methoxykynurenamine (R03628, EC 1.13.11.52). Catalysed by indoleamine 2,3-dioxygenase: 104496623.
  Tryptamine => Indole-3-acetaldehyde. Tryptamine + H2O + Oxygen <=> Indole-3-acetaldehyde + Ammonia + Hydrogen peroxide (R02173, EC 1.4.3.4). Catalysed by monoamine oxidase: 104487947, MAOA.

Modules complete in this genome
  Melatonin biosynthesis, animals, tryptophan => serotonin => melatonin (M00037)
